EMBL GEMs Aquimarina muelleri DSM 19832: Fatty Acid Degradation
Organism: Aquimarina muelleri DSM 19832
3 reactions and 5 genes.
The model file names no subsystems; reactions are grouped by the subsystem or pathway that their identifiers have in BiGG, VMH, KEGG or MetaCyc, so a group may be only a fragment of its pathway.

- Crotonoyl-CoA + H+ + NADH → Butanoyl-CoA + NAD+ in the cytosol. Acyl-CoA dehydrogenase (butanoyl-CoA) (EC 1.3.99.2), encoded by WP_027411757.1 or WP_027413647.1 or WP_027413899.1.
- H+ + Trans-Hex-2-enoyl-CoA + NADH → Hexanoyl-CoA (n-C6:0CoA) + NAD+ in the cytosol. Acyl-CoA dehydrogenase (hexanoyl-CoA) (EC 1.3.1.44), encoded by WP_027413647.1 or WP_027413899.1.
- ATP + CoA + Tetradecanoate (n-C14:0) → AMP + Diphosphate + Tetradecanoyl-CoA (n-C14:0CoA) in the cytosol. Fatty acid  CoA ligase  tetradecanoate, encoded by WP_027412799.1 or WP_027414338.1.